Propanoate degradation in Rhodoferax fermentans

Class: Organic acid metabolism. Proteins placed by automatic annotation (unreviewed entries).

Member: aconitate hydratase (EC 4.2.1.3); 2-methylisocitrate dehydratase (EC 4.2.1.99). Genes: RF819_05460 (A0A1T1AQ56)
  citrate = D-threo-isocitrate [RHEA:10336]
  (2S,3R)-3-hydroxybutane-1,2,3-tricarboxylate = 2-methyl-cis-aconitate + H2O [RHEA:17941]
